L-tryptophan biosynthesis in Bradyrhizobium shewense

Class: Amino-acid biosynthesis. Proteins placed by automatic annotation (unreviewed entries).

Sub-pathway: L-tryptophan from chorismate
Step 1 of 5: anthranilate synthase (EC 4.1.3.27). Genes: GA0061098_100452 (A0A1C3VCS9)
  chorismate + L-glutamine = anthranilate + pyruvate + L-glutamate + H(+) [RHEA:21732]
Step 2 of 5: anthranilate phosphoribosyltransferase (EC 2.4.2.18). Genes: trpD (GA0061098_102541, A0A1C3XPX7), trpD (GA0061098_103933, A0A1C3XSW3)
  N-(5-phospho-beta-D-ribosyl)anthranilate + diphosphate = 5-phospho-alpha-D-ribose 1-diphosphate + anthranilate [RHEA:11768]
Step 3 of 5: phosphoribosylanthranilate isomerase (EC 5.3.1.24). Genes: trpF (GA0061098_1013156, A0A1C3X9W5), trpF (GA0061098_1023114, A0A1C3XPG9)
  N-(5-phospho-beta-D-ribosyl)anthranilate = 1-(2-carboxyphenylamino)-1-deoxy-D-ribulose 5-phosphate [RHEA:21540]
Step 4 of 5: indole-3-glycerol-phosphate synthase (EC 4.1.1.48). Genes: trpC (GA0061098_102542, A0A1C3XPW4)
  1-(2-carboxyphenylamino)-1-deoxy-D-ribulose 5-phosphate + H(+) = (1S,2R)-1-C-(indol-3-yl)glycerol 3-phosphate + CO2 + H2O [RHEA:23476]
Step 5 of 5: tryptophan synthase (EC 4.2.1.20). Genes: trpA (GA0061098_1013154, A0A1C3X9X2), trpB (GA0061098_1013155, A0A1C3XAA4)
  (1S,2R)-1-C-(indol-3-yl)glycerol 3-phosphate + L-serine = D-glyceraldehyde 3-phosphate + L-tryptophan + H2O [RHEA:10532]
